Organism: Aeromonas salmonicida sub salmonicida A449, genome GCF_000196395.1 (Gammaproteobacteria); 2 of 2 orthologous groups of one pathway present.

- AdhE, Succinate-semialdehyde dehydrogenase (COG1012; EC 1.2.1.16): ASA_RS04325 (WP_005317966.1, 487 aa), ASA_RS05755 (WP_005317097.1, 489 aa), ASA_RS08505 (WP_011898614.1, 891 aa), ASA_RS09590 (WP_011898668.1, 503 aa), ASA_RS14255 (WP_005313052.1, 477 aa), ASA_RS15035 (WP_005312495.1, 487 aa), ASA_RS20555 (WP_005319959.1, 498 aa), ASA_RS20570 (WP_005319969.1, 498 aa)
- PutA, Proline dehydrogenase (COG0506; EC 1.5.5.2): ASA_RS03945 (WP_005313226.1, 1054 aa)

Pathway or system: Proline degradation.
